Mismatch repair - Rhodophyticola sp. CCM32
KEGG pathway boo03430
Organism: Rhodophyticola sp. CCM32 (Prokaryotes > Bacteria > Alphaproteobacteria > Rhodophyticola)
Derived from the reference map by orthology, which does not show that the pathway is active here.
Class: Genetic Information Processing > Replication and repair

## Genes
  mutS (E2K80_16005): DNA mismatch repair protein MutS [K03555]
  mutL (E2K80_16790): DNA mismatch repair endonuclease MutL [K03572]
  E2K80_10695: DNA helicase II [K03657; EC 5.6.2.4]
  E2K80_09195: exodeoxyribonuclease VII large subunit [K03601; EC 3.1.11.6]
  E2K80_15760: exodeoxyribonuclease VII small subunit [K03602; EC 3.1.11.6]
  E2K80_08245: single-stranded DNA-binding protein [K03111]
  dnaE (E2K80_02400): DNA polymerase III subunit alpha [K02337; EC 2.7.7.7]
  E2K80_15225: DNA polymerase III subunit beta [K02338; EC 2.7.7.7]
  E2K80_17250: DNA polymerase III subunit gamma/tau [K02343; EC 2.7.7.7]
  E2K80_14790: DNA polymerase III subunit delta [K02340; EC 2.7.7.7]
  E2K80_00105: DNA polymerase III subunit delta' [K02341; EC 2.7.7.7]
  E2K80_00645: DNA polymerase III subunit epsilon [K02342; EC 2.7.7.7]
  dnaQ (E2K80_16085): DNA polymerase III subunit epsilon [K02342; EC 2.7.7.7]
  E2K80_03875: DNA polymerase III subunit chi [K02339; EC 2.7.7.7]
  ligA (E2K80_06605): NAD-dependent DNA ligase LigA [K01972; EC 6.5.1.2]
